Organism: Paenibacillus paeoniae. Proteins placed by automatic annotation (unreviewed entries).

Member: glucuronate isomerase (EC 5.3.1.12). Genes: uxaC (DX130_16690, A0A371PEZ6)
  D-glucuronate = D-fructuronate [RHEA:13049]
  aldehydo-D-galacturonate = keto-D-tagaturonate [RHEA:27702]
Member: mannonate dehydratase (EC 4.2.1.8). Genes: uxuA (DX130_16700, A0A371PE34)
  D-mannonate = 2-dehydro-3-deoxy-D-gluconate + H2O [RHEA:20097]

Pathway: pentose and glucuronate interconversion (carbohydrate metabolism) in Paenibacillus paeoniae.
